Purine nucleoside salvage in Rhizobium gallicum bv. gallicum R602sp

Class: Purine metabolism. Proteins placed by automatic annotation (unreviewed entries).

Other members. Genes: deoD (RGR602_CH00214, A0A0B4WZ91)
